S-adenosylmethioninamine biosynthesis in Zhongshania antarctica

Class: Amine and polyamine biosynthesis. Proteins placed by automatic annotation (unreviewed entries).

Sub-pathway: S-adenosylmethioninamine from S-adenosyl-L-methionine
Step 1 of 1: adenosylmethionine decarboxylase (EC 4.1.1.50). Genes: speH (HNQ57_000296, A0A840R003)
  S-adenosyl-L-methionine + H(+) = S-adenosyl 3-(methylsulfanyl)propylamine + CO2 [RHEA:15981]
